Organism: Rattus norvegicus

Inferred computationally, by protein orthology, from the curated human pathway; names of forms and residue numbers follow that pathway's proteins.

Steps in order:

1. ALOX12:Fe2+ oxidises DPAn-3 to 14(S)-Hp-DPAn-3
O2 + DPAn-3 => 14(S)-Hp-DPAn-3
Location: cytosol
Catalysed by: ALOX12:Fe2+, arachidonate 12(S)-lipoxygenase activity (EC 1.13.11.31)
Where:
  DPAn-3 = (7Z,10Z,13Z,16Z,19Z)-docosapentaenoate
  14(S)-Hp-DPAn-3 = (7Z,10Z,12E,14S,16Z,19Z)-14-hydroperoxydocosapentaenoate
  ALOX12:Fe2+ = complex of Fe2+, ALOX12
PMID: 23736886
Leads to: step 2

2. ALOX12:Fe2+ dehydrogenates 14(S)-Hp-DPAn-3 to 13,14-epoxy-DPAn-3
NADP+ + 14(S)-Hp-DHA => 13,14(S)-epoxy-DPAn-3 + NADPH
Location: cytosol
Catalysed by: ALOX12:Fe2+, arachidonate 12(S)-lipoxygenase activity (EC 1.13.11.31)
Where:
  14(S)-Hp-DHA = (4Z,8E,10Z,12E,14S,16Z,19Z)-14-hydroperoxydocosahexaenoate
  13,14(S)-epoxy-DPAn-3 = (7Z,9E,11E,16Z,19Z)-13,14-epoxydocosapentaenoate
PMID: 23736886
Leads to: step 3

3. ALOX5 oxidises 14(S)-Hp-DPAn-3 to MaR3n-3 DPA
14(S)-Hp-DPAn-3 + O2 => MaR3n-3 DPA
Location: cytosol
Catalysed by: ALOX5(1-674), oxidoreductase activity, acting on single donors with incorporation of molecular oxygen (EC 1.13)
Where:
  MaR3n-3 DPA = 14(S),21-dihydroxy-(7Z,10Z,12E,16Z,19Z)-docosapentaenoate
PMID: 23736886, 28408222

Genes (2): Alox12, Alox5

These steps make up the pathway: Biosynthesis of DPAn-3-derived maresins
Reactome R-RNO-9026290; GO: lipoxygenase pathway (GO:0019372)

Parent pathway: Biosynthesis of DPAn-3 SPMs

PMID: 23736886, 25139562, 28408222